Organism: Marisediminitalea alba. Proteins placed by automatic annotation (unreviewed entries).

Sub-pathway: (S)-tetrahydrodipicolinate from L-aspartate
Step 1 of 4: aspartate kinase (EC 2.7.2.4). Genes: C6Y40_00965 (A0A2S9VG63)
  L-aspartate + ATP = 4-phospho-L-aspartate + ADP [RHEA:23776]
Step 1 of 4: aspartate kinase (EC 2.7.2.4); homoserine dehydrogenase (EC 1.1.1.3). Genes: C6Y40_21330 (A0A2S9V4V5)
  L-aspartate + ATP = 4-phospho-L-aspartate + ADP [RHEA:23776]
  L-homoserine + NADP(+) = L-aspartate 4-semialdehyde + NADPH + H(+) [RHEA:15761]
  L-homoserine + NAD(+) = L-aspartate 4-semialdehyde + NADH + H(+) [RHEA:15757]
Step 2 of 4: aspartate-semialdehyde dehydrogenase (EC 1.2.1.11). Genes: asd (C6Y40_06765, A0A2S9VD00)
  L-aspartate 4-semialdehyde + phosphate + NADP(+) = 4-phospho-L-aspartate + NADPH + H(+) [RHEA:24284]
Step 3 of 4: 4-hydroxy-tetrahydrodipicolinate synthase (EC 4.3.3.7). Genes: dapA (C6Y40_02855, A0A2S9VFC3)
  L-aspartate 4-semialdehyde + pyruvate = (2S,4S)-4-hydroxy-2,3,4,5-tetrahydrodipicolinate + H2O + H(+) [RHEA:34171]
Step 4 of 4: 4-hydroxy-tetrahydrodipicolinate reductase (EC 1.17.1.8). Genes: dapB (C6Y40_09955, A0A2S9VB71)
  (S)-2,3,4,5-tetrahydrodipicolinate + NAD(+) + H2O = (2S,4S)-4-hydroxy-2,3,4,5-tetrahydrodipicolinate + NADH + H(+) [RHEA:35323]
  (S)-2,3,4,5-tetrahydrodipicolinate + NADP(+) + H2O = (2S,4S)-4-hydroxy-2,3,4,5-tetrahydrodipicolinate + NADPH + H(+) [RHEA:35331]

Sub-pathway: LL-2,6-diaminopimelate from (S)-tetrahydrodipicolinate (succinylase route)
Step 1 of 3: 2,3,4,5-tetrahydropyridine-2,6-dicarboxylate N-succinyltransferase (EC 2.3.1.117). Genes: dapD (C6Y40_13515, A0A2S9V9M3)
  (S)-2,3,4,5-tetrahydrodipicolinate + succinyl-CoA + H2O = (S)-2-succinylamino-6-oxoheptanedioate + CoA [RHEA:17325]
Step 3 of 3: succinyl-diaminopimelate desuccinylase (EC 3.5.1.18). Genes: dapE (C6Y40_11230, A0A2S9VAK0)
  N-succinyl-(2S,6S)-2,6-diaminopimelate + H2O = (2S,6S)-2,6-diaminopimelate + succinate [RHEA:22608]

Sub-pathway: DL-2,6-diaminopimelate from LL-2,6-diaminopimelate
Step 1 of 1: diaminopimelate epimerase (EC 5.1.1.7). Genes: dapF (C6Y40_11045, A0A2S9VAM7)
  (2S,6S)-2,6-diaminopimelate = meso-2,6-diaminopimelate [RHEA:15393]

Sub-pathway: L-lysine from DL-2,6-diaminopimelate
Step 1 of 1: diaminopimelate decarboxylase (EC 4.1.1.20). Genes: lysA (C6Y40_11040, A0A2S9VAQ0)
  meso-2,6-diaminopimelate + H(+) = L-lysine + CO2 [RHEA:15101]

Pathway: L-lysine biosynthesis via DAP pathway (amino-acid biosynthesis) in Marisediminitalea alba.
